Methionine salvage pathway

Organism: Corchorus capsularis
Source: Plant Reactome R-CCP-1119624; GO: L-methionine salvage (GO:0071267)

Inferred computationally, by protein orthology, from the curated rice pathway; names of forms and residue numbers follow that pathway's proteins.

Part of: Amino acid metabolism

Steps, following the curated links (steps without a link are placed after those that make their inputs):

(1) Methionine adenosyltransferase
Reaction: L-Met + ATP + H2O → AdoMet + Pi + PPi
Location: cytosol
Catalyst: S-adenosylmethionine synthetases, methionine adenosyltransferase activity (EC 2.5.1.6)
Where:
  L-Met = L-methionine zwitterion
  AdoMet = S-adenosyl-L-methionine zwitterion
  S-adenosylmethionine synthetases = any of CCACVL1_22055, CCACVL1_03926
Follows, from another pathway: 5-methyltetrahydropteroyltriglutamate--homocysteine S-methyltransferase (in S-adenosyl-L-methionine cycle)
Next: step 2

(2) 1-aminocyclopropane-1-carboxylate synthase
Reaction: AdoMet → 5'-methylthioadenosine + 1-aminocyclopropane-1-carboxylate
Location: cytosol
Catalyst: aminocyclopropane carboxylate synthetase, 1-aminocyclopropane-1-carboxylate synthase activity (EC 4.4.1.14)
Where:
  5'-methylthioadenosine = 5'-S-methyl-5'-thioadenosine
  1-aminocyclopropane-1-carboxylate = 1-aminocyclopropanecarboxylic acid
  aminocyclopropane carboxylate synthetase = any of CCACVL1_21792, CCACVL1_20600, Homologues of aminocyclopropane carboxylase synthase (LOC_OS03G51740.1)
  Homologues of aminocyclopropane carboxylase synthase (LOC_OS03G51740.1) = any of CCACVL1_30163, CCACVL1_26575
Next: step 3
Leads on, in another pathway, to: 1-aminocyclopropane-1-carboxylate oxidase (in Ethylene biosynthesis from methionine)

(3) Methylthioadenosine nucleosidase
Reaction: 5'-methylthioadenosine + H2O → 5-methylthioribose + Ade
Location: cytosol
Catalyst: CCACVL1_16718, methylthioadenosine nucleosidase activity (EC 3.2.2.16)
Where:
  5-methylthioribose = S-methyl-5-thio-D-ribose
  Ade = adenine

(4) 5-methylthioribose-1-phosphate isomerase
Reaction: 5-methylthioribose-1-phosphate → 5-methylthioribulose-1-phosphate
Location: cytosol
Catalyst: CCACVL1_20745, S-methyl-5-thioribose-1-phosphate isomerase activity (EC 5.3.1.23)
Where:
  5-methylthioribose-1-phosphate = S-methyl-5-thio-alpha-D-ribose 1-phosphate
  5-methylthioribulose-1-phosphate = S-methyl-5-thio-D-ribulose 1-phosphate

Participating genes (8): CCACVL1_03926, CCACVL1_16718, CCACVL1_20600, CCACVL1_20745, CCACVL1_21792, CCACVL1_22055, CCACVL1_26575, CCACVL1_30163